Dimethylallyl diphosphate biosynthesis in Agreia pratensis

Class: Isoprenoid biosynthesis. Proteins placed by automatic annotation (unreviewed entries).

Sub-pathway: dimethylallyl diphosphate from (2E)-4-hydroxy-3-methylbutenyl diphosphate
Step 1 of 1: 4-hydroxy-3-methylbut-2-enyl diphosphate reductase (EC 1.17.7.4). Genes: ispH (SAMN06296010_2665, A0A1X7KK43)
  isopentenyl diphosphate + 2 oxidized [2Fe-2S]-[ferredoxin] + H2O = (2E)-4-hydroxy-3-methylbut-2-enyl diphosphate + 2 reduced [2Fe-2S]-[ferredoxin] + 2 H(+) [RHEA:24488]
  dimethylallyl diphosphate + 2 oxidized [2Fe-2S]-[ferredoxin] + H2O = (2E)-4-hydroxy-3-methylbut-2-enyl diphosphate + 2 reduced [2Fe-2S]-[ferredoxin] + 2 H(+) [RHEA:24825]

Sub-pathway: dimethylallyl diphosphate from isopentenyl diphosphate
Step 1 of 1: isopentenyl-diphosphate Delta-isomerase (EC 5.3.3.2). Genes: idi (SAMN06296010_1392, A0A1X7JGU5)
  isopentenyl diphosphate = dimethylallyl diphosphate [RHEA:23284]
